Colanic Acid Building Blocks Biosynthesis (SMP0448099, PW464992)

Organism: Sutterella parvirubra YIT 11816
Category: Metabolite Pathway / Metabolic
Propagated by homology from SMP0000967

Reactions among these elements:
1. α-D-glucose-1-phosphate + Uridine triphosphate + Hydrogen Ion => Pyrophosphate + Uridine diphosphate glucose; catalyst: UTP--glucose-1-phosphate uridylyltransferase
2. β-D-Glucose 6-phosphate <=> Glucose 6-phosphate; catalyst: Glucose-6-phosphate isomerase, glucose-6-phosphate isomerase
3. β-D-Glucose 6-phosphate <=> Fructose 6-phosphate; catalyst: Glucose-6-phosphate isomerase
4. Fructose 6-phosphate <=> Glucose 6-phosphate; catalyst: Glucose-6-phosphate isomerase

Proteins:
Phosphomannomutase/phosphoglucomutase; dTDP-glucose 4,6-dehydratase; Phosphoglucosamine mutase; UTP--glucose-1-phosphate uridylyltransferase; Glucose-6-phosphate isomerase; Molybdopterin oxidoreductase; Phosphocarrier protein HPr; Arylsulfatase; Uncharacterized protein; Transporter; Pgi

Genes in the diagram:
HMPREF9440_01988, tatB, HMPREF9440_00280, glmM, HMPREF9440_01995, HMPREF9440_00129, HMPREF9440_00223, pgi, HMPREF9440_01026, HMPREF9440_01579, HMPREF9440_02251, HMPREF9440_01501, HMPREF9440_01125, HMPREF9440_02250, HMPREF9440_02257, HMPREF9440_01868

Compounds and other labels in the diagram:
D-Fructose; Electron; Fructose 6-phosphate; GDP-4-Dehydro-6-deoxy-D-mannose; GDP-L-fucose; Glucose 6-phosphate; Guanosine diphosphate mannose; Guanosine triphosphate; Hydrogen Ion; NAD; NADH; NADP; NADPH; Protein; Putrescine; Pyrophosphate; Uridine diphosphategalactose; Uridine diphosphate glucose; Uridine diphosphate glucuronic acid; Uridine triphosphate; Water; α-D-glucose-1-phosphate; α-D-mannose; α-D-mannose 1-phosphate; α-D-Mannose 6-phosphate; β-D-Glucose; β-D-Glucose 6-phosphate

Description:
The colonic acid building blocks biosynthesis starts with a Beta-D-Glucose undergoing a transport reaction mediated by a glucose PTS permease. The permease phosphorylates the Beta-D-Glucose, producing a Beta-D-Glucose 6-phosphate. This compound can either change to an Alpha-D-Glucose 6-phosphate spontaneously or into a fructose 6-phosphate through a glucose-6-phosphate isomerase. The latter compound can also be present in E.coli through the interaction of D-fructose and a mannose PTS permease which phosphorylate the D-fructose. Fructose 6-phosphate interacts in a reversible reaction with mannose-6-phosphate isomerase in order to produce a Alpha-D-mannose 6-phosphate. This compound can also be present in E.coli through the interaction of Alpha-D-mannose and a mannose PTS permease which phosphorylates the alpha-D-mannose. Alpha-D-mannose 6-phosphate interacts in a reversible reaction with a phosphomannomutase to produce a alpha-D-mannose 1-phosphate. This compound in turn with a hydrogen ion and gtp undergoes a reaction with a mannose-1-phosphate guanylyltransferase, releasing a pyrophosphate and producing a guanosine diphosphate mannose. Guanosine diphosphate mannose interacts with gdp-mannose 4,6-dehydratase releasing a water, and gdp-4-dehydro-6-deoxy-D-mannose. This compound in turn with hydrogen ion and NADPH interact with GDP-L-fucose synthase releasing NADP and producing a GDP-L-fucose. The Alpha-D-Glucose 6-phosphate interacts in a reversible reaction with phosphoglucomutase-1 to produce a alpha-D-glucose 1-phosphate. This in turn with UTP and hydrogen ion interact with UTP--glucose-1-phosphate uridyleltransferase releasing a pyrophosphate and UDP-glucose. UDP-glucose can either interact with galactose-1-phosphate uridylyltransferase to produce a UDP-galactose or in turn with NAD and water interact with UDP-glucose 6-dehydrogenase releasing a NADH and a hydrogen ion and producing a UDP-glucuronate. GDP-L-fucose, UDP-glucose, UDP-galactose and UDP-glucuronate are sugars that need to be activated in the form of nucleotide sugar prior to their assembly into colanic acid, also known as M antigen. Colanic acid is an extracellular polysaccharide which has been linked to a cluster of 19 genes(wca).